# Lipoic acid metabolism - Cronobacter dublinensis
KEGG pathway cdm00785
Organism: Cronobacter dublinensis (Prokaryotes > Bacteria > Enterobacteria > Cronobacter)
Derived from the reference map by orthology, which does not show that the pathway is active here.
Class: Metabolism > Metabolism of cofactors and vitamins

[Pyruvate oxidation, pyruvate => acetyl-CoA (module M00307, complete in this genome)]
Step 1: Pyruvate + Thiamin diphosphate => 2-(alpha-Hydroxyethyl)thiamine diphosphate. Pyruvate + Thiamin diphosphate <=> 2-(alpha-Hydroxyethyl)thiamine diphosphate + CO2 (R00014, EC 1.2.4.1). Catalysed by pyruvate dehydrogenase E1 component: aceE (AFK67_03770).
Step 2: 2-(alpha-Hydroxyethyl)thiamine diphosphate + Enzyme N6-(lipoyl)lysine <=> [Dihydrolipoyllysine-residue acetyltransferase] S-acetyldihydrolipoyllysine + Thiamin diphosphate (R03270, EC 1.2.4.1). Catalysed by pyruvate dehydrogenase E1 component: aceE.
Step 3: [Dihydrolipoyllysine-residue acetyltransferase] S-acetyldihydrolipoyllysine => Acetyl-CoA + Enzyme N6-(dihydrolipoyl)lysine. Acetyl-CoA + Enzyme N6-(dihydrolipoyl)lysine <=> CoA + [Dihydrolipoyllysine-residue acetyltransferase] S-acetyldihydrolipoyllysine (R02569, EC 2.3.1.12). Catalysed by pyruvate dehydrogenase E2 component (dihydrolipoyllysine-residue acetyltransferase): aceF (AFK67_03775).
Alternative to steps 1-3: Pyruvate => Acetyl-CoA. Pyruvate + CoA + NAD+ <=> Acetyl-CoA + CO2 + NADH + H+ (R00209, EC 1.2.1.104). Catalysed by pyruvate dehydrogenase E1 component: aceE; dihydrolipoyl dehydrogenase: AFK67_03780; pyruvate dehydrogenase E2 component (dihydrolipoyllysine-residue acetyltransferase): aceF. Alternatively: 2 Reduced ferredoxin + Acetyl-CoA + CO2 + 2 H+ <=> 2 Oxidized ferredoxin + Pyruvate + CoA (R01196, EC 1.2.7.1). Catalysed by pyruvate-ferredoxin/flavodoxin oxidoreductase: AFK67_10505. Alternatively: Pyruvate + CoA + Oxidized flavodoxin <=> Acetyl-CoA + CO2 + Reduced flavodoxin (R10866, EC 1.2.8.1). Catalysed by pyruvate-ferredoxin/flavodoxin oxidoreductase: AFK67_10505.
Step 4: Enzyme N6-(dihydrolipoyl)lysine <=> Enzyme N6-(lipoyl)lysine. Enzyme N6-(dihydrolipoyl)lysine + NAD+ <=> Enzyme N6-(lipoyl)lysine + NADH + H+ (R07618, EC 1.8.1.4). Catalysed by dihydrolipoyl dehydrogenase: AFK67_03780.

[Lipoic acid biosynthesis, plants and bacteria, octanoyl-ACP => dihydrolipoyl-E2/H (module M00881, complete in this genome)]
Step 1: Octanoyl-[acp] => [Lipoyl-carrier protein E2]-N6-octanoyl-L-lysine. Octanoyl-[acp] + Lipoyl-carrier protein E2 <=> [Lipoyl-carrier protein E2]-N6-octanoyl-L-lysine + Acyl-carrier protein (R12427, EC 2.3.1.181). Catalysed by lipoyl(octanoyl) transferase: AFK67_05980.
Step 2: [Lipoyl-carrier protein E2]-N6-octanoyl-L-lysine => Enzyme N6-(dihydrolipoyl)lysine. [Lipoyl-carrier protein E2]-N6-octanoyl-L-lysine + [Fe-S] cluster scaffold protein carrying a [4Fe-4S]2+ cluster + 2 S-Adenosyl-L-methionine + 2 Reduced [2Fe-2S] ferredoxin + 8 H+ <=> Enzyme N6-(dihydrolipoyl)lysine + [Fe-S] cluster scaffold protein + 2 Hydrogen sulfide + 4 Fe2+ + 2 L-Methionine + 2 5'-Deoxyadenosine + 2 Oxidized [2Fe-2S] ferredoxin (R12423, EC 2.8.1.8). Catalysed by lipoyl synthase: AFK67_05970.
Step 3: From the substrate of step 1: Octanoyl-[acp] => [Glycine cleavage system H]-N6-octanoyl-L-lysine. Octanoyl-[acp] + Glycine cleavage system H <=> [Glycine cleavage system H]-N6-octanoyl-L-lysine + Acyl-carrier protein (R12428, EC 2.3.1.181). Catalysed by lipoyl(octanoyl) transferase: AFK67_05980.
Step 4: [Glycine cleavage system H]-N6-octanoyl-L-lysine => Dihydrolipoylprotein. [Glycine cleavage system H]-N6-octanoyl-L-lysine + [Fe-S] cluster scaffold protein carrying a [4Fe-4S]2+ cluster + 2 S-Adenosyl-L-methionine + 2 Reduced [2Fe-2S] ferredoxin + 8 H+ <=> Dihydrolipoylprotein + [Fe-S] cluster scaffold protein + 2 Hydrogen sulfide + 4 Fe2+ + 2 L-Methionine + 2 5'-Deoxyadenosine + 2 Oxidized [2Fe-2S] ferredoxin (R12424, EC 2.8.1.8). Catalysed by lipoyl synthase: AFK67_05970.

[Glycine cleavage system (module M00621, complete in this genome)]
Step 1: Glycine + Lipoylprotein <=> [Protein]-S8-aminomethyldihydrolipoyllysine + CO2 (R03425, EC 1.4.4.2). Catalysed by glycine cleavage system P protein (glycine dehydrogenase): AFK67_16945.
Step 2: [Protein]-S8-aminomethyldihydrolipoyllysine + Tetrahydrofolate <=> Dihydrolipoylprotein + 5,10-Methylenetetrahydrofolate + Ammonia (R04125, EC 2.1.2.10). Catalysed by glycine cleavage system T protein (aminomethyltransferase): gcvT (AFK67_16955).
Step 3: Dihydrolipoylprotein <=> Lipoylprotein. Dihydrolipoylprotein + NAD+ <=> Lipoylprotein + NADH + H+ (R03815, EC 1.8.1.4). Catalysed by dihydrolipoyl dehydrogenase: AFK67_03780.
Step 4: From the substrate of step 2: Glycine + Tetrahydrofolate => Ammonia + 5,10-Methylenetetrahydrofolate. Glycine + Tetrahydrofolate + NAD+ <=> 5,10-Methylenetetrahydrofolate + Ammonia + CO2 + NADH + H+ (R01221, EC 1.4.1.27). Catalysed by glycine cleavage system P protein (glycine dehydrogenase): AFK67_16945; dihydrolipoyl dehydrogenase: AFK67_03780; glycine cleavage system T protein (aminomethyltransferase): gcvT; glycine cleavage system H protein: AFK67_16950.

[Further reactions]
2-Oxoglutarate + Thiamin diphosphate => 3-Carboxy-1-hydroxypropyl-ThPP. 2-Oxoglutarate + Thiamin diphosphate <=> 3-Carboxy-1-hydroxypropyl-ThPP + CO2 (R00621, EC 1.2.4.2). Catalysed by 2-oxoglutarate dehydrogenase E1 component: AFK67_06335.
3-Carboxy-1-hydroxypropyl-ThPP + Enzyme N6-(lipoyl)lysine <=> [Dihydrolipoyllysine-residue succinyltransferase] S-succinyldihydrolipoyllysine + Thiamin diphosphate (R03316, EC 1.2.4.2). Catalysed by 2-oxoglutarate dehydrogenase E1 component: AFK67_06335.
[Dihydrolipoyllysine-residue succinyltransferase] S-glutaryldihydrolipoyllysine => Enzyme N6-(dihydrolipoyl)lysine + Glutaryl-CoA. Glutaryl-CoA + Enzyme N6-(dihydrolipoyl)lysine <=> CoA + [Dihydrolipoyllysine-residue succinyltransferase] S-glutaryldihydrolipoyllysine (R02571, EC 2.3.1.61). Catalysed by 2-oxoglutarate dehydrogenase E2 component (dihydrolipoamide succinyltransferase): AFK67_06340.
[Dihydrolipoyllysine-residue succinyltransferase] S-succinyldihydrolipoyllysine => Succinyl-CoA + Enzyme N6-(dihydrolipoyl)lysine. Succinyl-CoA + Enzyme N6-(dihydrolipoyl)lysine <=> CoA + [Dihydrolipoyllysine-residue succinyltransferase] S-succinyldihydrolipoyllysine (R02570, EC 2.3.1.61). Catalysed by 2-oxoglutarate dehydrogenase E2 component (dihydrolipoamide succinyltransferase): AFK67_06340.
(R)-Lipoate => Lipoyl-AMP. ATP + (R)-Lipoate <=> Diphosphate + Lipoyl-AMP (R07770, EC 6.3.1.20). Catalysed by lipoate---protein ligase: lplA (AFK67_03125).
Octanoic acid => [Lipoyl-carrier protein E2]-N6-octanoyl-L-lysine. ATP + Octanoic acid + Lipoyl-carrier protein E2 <=> [Lipoyl-carrier protein E2]-N6-octanoyl-L-lysine + AMP + Diphosphate (R12429, EC 6.3.1.20). Catalysed by lipoate---protein ligase: lplA.
(R)-Lipoate => Lipoylprotein. ATP + (R)-Lipoate + Glycine cleavage system H <=> Lipoylprotein + AMP + Diphosphate (R12433, EC 6.3.1.20). Catalysed by lipoate---protein ligase: lplA.
Dihydrolipoate => Dihydrolipoyl-AMP. ATP + Dihydrolipoate <=> Dihydrolipoyl-AMP + Diphosphate (R12434). Catalysed by lipoate---protein ligase: lplA.
(R)-Lipoate => Enzyme N6-(lipoyl)lysine. ATP + (R)-Lipoate + Lipoyl-carrier protein E2 <=> Enzyme N6-(lipoyl)lysine + AMP + Diphosphate (R12449, EC 6.3.1.20). Catalysed by lipoate---protein ligase: lplA.

[Modules complete in this genome]
Glycine cleavage system (M00621)
Pyruvate oxidation, pyruvate => acetyl-CoA (M00307)
Lipoic acid biosynthesis, plants and bacteria, octanoyl-ACP => dihydrolipoyl-E2/H (M00881)
